# Exopolysaccharide biosynthesis - Malaciobacter mytili
KEGG pathway amyt00543
Organism: Malaciobacter mytili (Prokaryotes > Bacteria > Campylobacterota > Malaciobacter)
Genes are placed on KEGG's reference pathway by orthology. The organism may not use every step.
Class: Metabolism > Glycan biosynthesis and metabolism

Extracellular polysaccharides or exopolysaccharides (EPS) are diverse macromolecules synthesized by microorganisms and secreted into the surrounding environment. Major parts of biofilms for bacterial communities are formed by exopolysaccharides, such as colonic acid, alginate, Psl polysaccharide, poly-N-acetyl-glucosamine and vibrio polysaccharide. Other examples of EPSs include amylovoran and stewartan in plant-pathogenic bacteria, as well as industrially used xanthan.

## Genes
* AMYT_0550: membrane-bound O-acyl transferase, MBOAT family [K19294]
* AMYT_2267: membrane-bound O-acyl transferase, MBOAT family [K19294]
* AMYT_2279: membrane-bound O-acyl transferase, MBOAT family [K19294]
* AMYT_2689: membrane-bound O-acyl transferase, MBOAT family [K19294]
* cysE (AMYT_1739): serine O-acetyltransferase [K00640; EC 2.3.1.30]
